Organism: Pelosinus propionicus DSM 13327. Proteins placed by automatic annotation (unreviewed entries).

Sub-pathway: acetyl-CoA from acetate
Step 1 of 2: acetate kinase (EC 2.7.2.1). Genes: ackA (SAMN04490355_102348, A0A1I4LAA4)
  acetate + ATP = acetyl phosphate + ADP [RHEA:11352]

Pathway: acetyl-CoA biosynthesis (metabolic intermediate biosynthesis) in Pelosinus propionicus DSM 13327.
